A KEGG organism pathway
Organism: Alligator sinensis (Chinese alligator) (Eukaryotes > Animals > Reptiles > Crocodylia)
The steps and any description are KEGG's general ones. This genome's genes are matched to them by orthology.

Reactions
  1D-myo-Inositol 3-phosphate => myo-Inositol. 1D-myo-Inositol 3-phosphate + H2O <=> myo-Inositol + Orthophosphate (R01187, EC 3.1.3.25). Catalysed by myo-inositol-1(or 4)-monophosphatase: IMPA2 (102371174), IMPA1 (102379346).
  1-Phosphatidyl-D-myo-inositol => 1,2-Diacyl-sn-glycerol + Inositol 1-phosphate. 1-Phosphatidyl-D-myo-inositol + H2O <=> Inositol 1-phosphate + 1,2-Diacyl-sn-glycerol (R03332, EC 3.1.4.11). Catalysed by phosphatidylinositol phospholipase C, gamma-1: 102368895, PLCG1 (102369875); phosphatidylinositol phospholipase C, delta: PLCD1 (102368121), PLCD3 (102387019); phosphatidylinositol phospholipase C, beta: PLCB3 (102371353), PLCB4 (102379390), PLCB2 (102381048), PLCB1 (102381939); phosphatidylinositol phospholipase C, gamma-2: PLCG2 (102378303); phosphatidylinositol phospholipase C, epsilon: PLCE1 (102373514); phosphatidylinositol phospholipase C, zeta: PLCZ1 (102382411).
  Inositol 1-phosphate => myo-Inositol. Inositol 1-phosphate + H2O <=> myo-Inositol + Orthophosphate (R01185, EC 3.1.3.25). Catalysed by myo-inositol-1(or 4)-monophosphatase: IMPA2, IMPA1.
  1,2-Diacyl-sn-glycerol => Phosphatidate. ATP + 1,2-Diacyl-sn-glycerol <=> ADP + Phosphatidate (R02240, EC 2.7.1.107). Catalysed by diacylglycerol kinase (ATP): DGKH (102372696), DGKQ (102372709), DGKI (102373002), DGKK (102375135), DGKA (102375818), DGKZ (102378224), 102379301, DGKD (102380784), DGKE (102384006), DGKB (102384207).
  Phosphatidate => CDP-diacylglycerol. CTP + Phosphatidate <=> Diphosphate + CDP-diacylglycerol (R01799, EC 2.7.7.41). Catalysed by phosphatidate cytidylyltransferase: 102368550, CDS2 (102373266).
  1-Phosphatidyl-D-myo-inositol => 1-Phosphatidyl-1D-myo-inositol 4-phosphate. ATP + 1-Phosphatidyl-D-myo-inositol <=> ADP + 1-Phosphatidyl-1D-myo-inositol 4-phosphate (R03361, EC 2.7.1.67). Catalysed by phosphatidylinositol 4-kinase A: PI4KA (102387430); phosphatidylinositol 4-kinase type 2: PI4K2B (102371905), PI4K2A (102382341); phosphatidylinositol 4-kinase B: 102369174, 102378320.
  1-Phosphatidyl-1D-myo-inositol 4-phosphate => 1-Phosphatidyl-D-myo-inositol 4,5-bisphosphate. ATP + 1-Phosphatidyl-1D-myo-inositol 4-phosphate <=> ADP + 1-Phosphatidyl-D-myo-inositol 4,5-bisphosphate (R03469, EC 2.7.1.68). Catalysed by 1-phosphatidylinositol-4-phosphate 5-kinase: PIP5K1A (102371844), PIP5K1C (102381237), PIP5K1B (102388681).
  1-Phosphatidyl-D-myo-inositol 4,5-bisphosphate => D-myo-Inositol 1,4,5-trisphosphate + 1,2-Diacyl-sn-glycerol. 1-Phosphatidyl-D-myo-inositol 4,5-bisphosphate + H2O <=> D-myo-Inositol 1,4,5-trisphosphate + 1,2-Diacyl-sn-glycerol (R03435, EC 3.1.4.11). Catalysed by phosphatidylinositol phospholipase C, gamma-1: 102368895, PLCG1; phosphatidylinositol phospholipase C, delta: PLCD1, PLCD3; phosphatidylinositol phospholipase C, beta: PLCB3, PLCB4, PLCB2, PLCB1; phosphatidylinositol phospholipase C, gamma-2: PLCG2; phosphatidylinositol phospholipase C, epsilon: PLCE1; phosphatidylinositol phospholipase C, zeta: PLCZ1.
  D-myo-Inositol 1,4,5-trisphosphate => 1D-myo-Inositol 1,4-bisphosphate. D-myo-Inositol 1,4,5-trisphosphate + H2O <=> 1D-myo-Inositol 1,4-bisphosphate + Orthophosphate (R03394, EC 3.1.3.56). Catalysed by inositol polyphosphate 5-phosphatase INPP5A: 102368100.
  1D-myo-Inositol 1,4-bisphosphate => myo-Inositol 4-phosphate. 1D-myo-Inositol 1,3,4-trisphosphate + H2O <=> D-myo-Inositol 3,4-bisphosphate + Orthophosphate (R03427, EC 3.1.3.57). Catalysed by inositol polyphosphate 1-phosphatase: INPP1 (102386296).
  myo-Inositol 4-phosphate => myo-Inositol. myo-Inositol 4-phosphate + H2O <=> myo-Inositol + Orthophosphate (R01186, EC 3.1.3.25). Catalysed by myo-inositol-1(or 4)-monophosphatase: IMPA2, IMPA1.
  D-myo-Inositol 1,4,5-trisphosphate => 1D-myo-Inositol 1,3,4,5-tetrakisphosphate. ATP + D-myo-Inositol 1,4,5-trisphosphate <=> ADP + 1D-myo-Inositol 1,3,4,5-tetrakisphosphate (R03433, EC 2.7.1.127). Catalysed by 1D-myo-inositol-triphosphate 3-kinase: ITPKA (102386260), ITPKB (102387313).
  1D-myo-Inositol 1,3,4,5-tetrakisphosphate => 1D-myo-Inositol 1,3,4-trisphosphate. 1D-myo-Inositol 1,3,4,5-tetrakisphosphate + H2O <=> 1D-myo-Inositol 1,3,4-trisphosphate + Orthophosphate (R03430, EC 3.1.3.56). Catalysed by inositol polyphosphate 5-phosphatase INPP5A: 102368100.
  1D-myo-Inositol 1,3,4-trisphosphate => D-myo-Inositol 3,4-bisphosphate. 1D-myo-Inositol 1,4-bisphosphate + H2O <=> myo-Inositol 4-phosphate + Orthophosphate (R03393, EC 3.1.3.57). Catalysed by inositol polyphosphate 1-phosphatase: INPP1.
  1D-myo-Inositol 1,3,4-trisphosphate => 1D-myo-Inositol 1,3,4,6-tetrakisphosphate. ATP + 1D-myo-Inositol 1,3,4-trisphosphate <=> ADP + 1D-myo-Inositol 1,3,4,6-tetrakisphosphate (R03429, EC 2.7.1.159). Catalysed by inositol-1,3,4-trisphosphate 5/6-kinase / inositol-tetrakisphosphate 1-kinase: ITPK1 (102373418), 112548809.
  1D-myo-Inositol 1,3,4,6-tetrakisphosphate => 1D-myo-Inositol 1,3,4,5,6-pentakisphosphate. ATP + 1D-myo-Inositol 1,3,4,6-tetrakisphosphate <=> ADP + 1D-myo-Inositol 1,3,4,5,6-pentakisphosphate (R03478, EC 2.7.1.140). Catalysed by inositol-polyphosphate multikinase: IPMK (102379224).
  1D-myo-Inositol 1,3,4,5,6-pentakisphosphate => Phytic acid. Phytic acid + ADP <=> 1D-myo-Inositol 1,3,4,5,6-pentakisphosphate + ATP (R05202, EC 2.7.1.158). Catalysed by inositol-pentakisphosphate 2-kinase: IPPK (102367780).
  Phytic acid => 1-Diphosinositol pentakisphosphate. ATP + Phytic acid <=> ADP + 1-Diphosinositol pentakisphosphate (R05799, EC 2.7.4.24). Catalysed by inositol-hexakisphosphate/diphosphoinositol-pentakisphosphate 1-kinase: PPIP5K2 (102373631), PPIP5K1 (102386038).
  1-Diphosinositol pentakisphosphate => 1D-myo-Inositol 1,5-bis(diphosphate) 2,3,4,6-tetrakisphosphate. ATP + 1-Diphosinositol pentakisphosphate <=> ADP + 1D-myo-Inositol 1,5-bis(diphosphate) 2,3,4,6-tetrakisphosphate (R10548, EC 2.7.4.21). Catalysed by inositol-hexakisphosphate 5-kinase: IP6K2 (102369587), IP6K1 (102375786), IP6K3 (102375953).
  Phytic acid => 5-PP-InsP5. ATP + Phytic acid <=> ADP + 5-PP-InsP5 (R09087, EC 2.7.4.21). Catalysed by inositol-hexakisphosphate 5-kinase: IP6K2, IP6K1, IP6K3.
  5-PP-InsP5 => 1D-myo-Inositol 1,5-bis(diphosphate) 2,3,4,6-tetrakisphosphate. ATP + 5-PP-InsP5 <=> ADP + 1D-myo-Inositol 1,5-bis(diphosphate) 2,3,4,6-tetrakisphosphate (R08964, EC 2.7.4.24). Catalysed by inositol-hexakisphosphate/diphosphoinositol-pentakisphosphate 1-kinase: PPIP5K2, PPIP5K1.
  1D-myo-Inositol 1,3,4-trisphosphate => D-myo-Inositol 1,3-bisphosphate. 1D-myo-Inositol 1,3,4-trisphosphate + H2O <=> D-myo-Inositol 1,3-bisphosphate + Orthophosphate (R10950, EC 3.1.3.66). Catalysed by inositol polyphosphate-4-phosphatase: INPP4B (102370491), INPP4A (102374238).
  D-myo-Inositol 1,3-bisphosphate => Inositol 1-phosphate. D-myo-Inositol 1,3-bisphosphate + H2O <=> Inositol 1-phosphate + Orthophosphate (R03330, EC 3.1.3.64). Catalysed by myotubularin: MTM1 (102371219).
  1D-myo-Inositol 1,3,4,5-tetrakisphosphate => 1D-myo-Inositol 1,3,4,5,6-pentakisphosphate. ATP + 1D-myo-Inositol 1,3,4,5-tetrakisphosphate <=> ADP + 1D-myo-Inositol 1,3,4,5,6-pentakisphosphate (R10953, EC 2.7.1.151). Catalysed by inositol-polyphosphate multikinase: IPMK.
  D-myo-Inositol 1,4,5-trisphosphate => 1D-myo-Inositol 1,4,5,6-tetrakisphosphate. ATP + D-myo-Inositol 1,4,5-trisphosphate <=> ADP + 1D-myo-Inositol 1,4,5,6-tetrakisphosphate (R05800, EC 2.7.1.151). Catalysed by inositol-polyphosphate multikinase: IPMK.
  1D-myo-Inositol 1,4,5,6-tetrakisphosphate => 1D-myo-Inositol 1,3,4,5,6-pentakisphosphate. ATP + 1D-myo-Inositol 1,4,5,6-tetrakisphosphate <=> ADP + 1D-myo-Inositol 1,3,4,5,6-pentakisphosphate (R05801, EC 2.7.1.151). Catalysed by inositol-polyphosphate multikinase: IPMK.
  1-Phosphatidyl-D-myo-inositol 4,5-bisphosphate => 1-Phosphatidyl-1D-myo-inositol 4-phosphate. 1-Phosphatidyl-D-myo-inositol 4,5-bisphosphate + H2O <=> 1-Phosphatidyl-1D-myo-inositol 4-phosphate + Orthophosphate (R04404, EC 3.1.3.36). Catalysed by inositol polyphosphate 5-phosphatase INPP5B/F: INPP5B (102382497), OCRL (102386023); inositol polyphosphate 5-phosphatase INPP5E: INPP5E (102380140); synaptojanin: SYNJ2 (102369635), SYNJ1 (102385377).
  1-Phosphatidyl-1D-myo-inositol 4-phosphate => 1-Phosphatidyl-1D-myo-inositol 3,4-bisphosphate. ATP + 1-Phosphatidyl-1D-myo-inositol 4-phosphate <=> ADP + 1-Phosphatidyl-1D-myo-inositol 3,4-bisphosphate (R05795, EC 2.7.1.154). Catalysed by phosphatidylinositol-4-phosphate 3-kinase: PIK3C2B (102380020), PIK3C2G (102382160), PIK3C2A (102387688); phosphoinositide-3-kinase regulatory subunit alpha/beta/delta: PIK3R2 (102377899), 102380057, PIK3R1 (102382060).
  1-Phosphatidyl-1D-myo-inositol 3,4-bisphosphate => 1-Phosphatidyl-1D-myo-inositol 3-phosphate. D-myo-Inositol 3,4-bisphosphate + H2O <=> 1D-myo-Inositol 3-phosphate + Orthophosphate (R04372, EC 3.1.3.66). Catalysed by inositol polyphosphate-4-phosphatase: INPP4B, INPP4A.
  1-Phosphatidyl-1D-myo-inositol 3-phosphate => 1-Phosphatidyl-D-myo-inositol. 1-Phosphatidyl-1D-myo-inositol 3-phosphate + H2O <=> 1-Phosphatidyl-D-myo-inositol + Orthophosphate (R03363, EC 3.1.3.64, 3.1.3.67). Catalysed by myotubularin: MTM1; phosphatidylinositol-3,4,5-trisphosphate 3-phosphatase and dual-specificity protein phosphatase PTEN: PTEN (106721809).
  1-Phosphatidyl-D-myo-inositol => 1-Phosphatidyl-1D-myo-inositol 3-phosphate. ATP + 1-Phosphatidyl-D-myo-inositol <=> ADP + 1-Phosphatidyl-1D-myo-inositol 3-phosphate (R03362, EC 2.7.1.137, 2.7.1.154). Catalysed by phosphatidylinositol 3-kinase: PIK3C3 (102374393); phosphatidylinositol-4-phosphate 3-kinase: PIK3C2B, PIK3C2G, PIK3C2A; phosphoinositide-3-kinase regulatory subunit alpha/beta/delta: PIK3R2, 102380057, PIK3R1.
  1-Phosphatidyl-1D-myo-inositol 3-phosphate => 1-Phosphatidyl-1D-myo-inositol 3,5-bisphosphate. ATP + 1-Phosphatidyl-1D-myo-inositol 3-phosphate <=> ADP + 1-Phosphatidyl-1D-myo-inositol 3,5-bisphosphate (R05802, EC 2.7.1.150). Catalysed by 1-phosphatidylinositol-3-phosphate 5-kinase: PIKFYVE (102388365).
  1-Phosphatidyl-1D-myo-inositol 3,5-bisphosphate => 1-Phosphatidyl-1D-myo-inositol 5-phosphate. 1-Phosphatidyl-1D-myo-inositol 3,5-bisphosphate + H2O <=> 1-Phosphatidyl-1D-myo-inositol 5-phosphate + Orthophosphate (R10928, EC 3.1.3.95). Catalysed by myotubularin: MTM1; myotubularin-related protein 1/2: MTMR1 (102370473), MTMR2 (102380001); myotubularin-related protein 3/4: MTMR3 (102368917), MTMR4 (102372670); myotubularin-related protein 6/7/8: MTMR8 (102368884), MTMR7 (102380372), MTMR6 (102380613); myotubularin-related protein 14: MTMR14 (102370505).
  1-Phosphatidyl-1D-myo-inositol 5-phosphate => 1-Phosphatidyl-D-myo-inositol 4,5-bisphosphate. ATP + 1-Phosphatidyl-1D-myo-inositol 5-phosphate <=> ADP + 1-Phosphatidyl-D-myo-inositol 4,5-bisphosphate (R05803, EC 2.7.1.149). Catalysed by 1-phosphatidylinositol-5-phosphate 4-kinase: PIP4K2C (102368567), PIP4K2A (102371724), PIP4K2B (102383784).
  1-Phosphatidyl-D-myo-inositol 4,5-bisphosphate => Phosphatidylinositol-3,4,5-trisphosphate. ATP + 1-Phosphatidyl-D-myo-inositol 4,5-bisphosphate <=> ADP + Phosphatidylinositol-3,4,5-trisphosphate (R04545, EC 2.7.1.153). Catalysed by phosphatidylinositol-4,5-bisphosphate 3-kinase catalytic subunit alpha/beta/delta: PIK3CB (102372482), PIK3CA (102387818), PIK3CD (102388304); phosphoinositide-3-kinase regulatory subunit alpha/beta/delta: PIK3R2, 102380057, PIK3R1.
  Phosphatidylinositol-3,4,5-trisphosphate => 1-Phosphatidyl-D-myo-inositol 4,5-bisphosphate. Phosphatidylinositol-3,4,5-trisphosphate + H2O <=> 1-Phosphatidyl-D-myo-inositol 4,5-bisphosphate + Orthophosphate (R04513, EC 3.1.3.67). Catalysed by phosphatidylinositol-3,4,5-trisphosphate 3-phosphatase and dual-specificity protein phosphatase PTEN: PTEN.
  1-Phosphatidyl-D-myo-inositol 4,5-bisphosphate => 1-Phosphatidyl-1D-myo-inositol 5-phosphate. 1-Phosphatidyl-D-myo-inositol 4,5-bisphosphate + H2O <=> 1-Phosphatidyl-1D-myo-inositol 5-phosphate + Orthophosphate (R08981, EC 3.1.3.78). Catalysed by phosphatidylinositol-4,5-bisphosphate 4-phosphatase: PIP4P2 (102373932), PIP4P1 (102374449).
  Phosphatidylinositol-3,4,5-trisphosphate => 1-Phosphatidyl-1D-myo-inositol 3,4-bisphosphate. Phosphatidylinositol-3,4,5-trisphosphate + H2O <=> 1-Phosphatidyl-1D-myo-inositol 3,4-bisphosphate + Orthophosphate (R09827, EC 3.1.3.36, 3.1.3.86). Catalysed by inositol polyphosphate 5-phosphatase INPP5B/F: INPP5B, OCRL; phosphatidylinositol-3,4,5-trisphosphate 5-phosphatase 1: INPP5D (102380530); phosphatidylinositol-3,4,5-trisphosphate 5-phosphatase 2: 102375443, INPPL1 (102388319); inositol polyphosphate 5-phosphatase INPP5E: INPP5E; synaptojanin: SYNJ2, SYNJ1.
  1-Phosphatidyl-1D-myo-inositol 3,4-bisphosphate => 1-Phosphatidyl-1D-myo-inositol 4-phosphate. 1-Phosphatidyl-1D-myo-inositol 3,4-bisphosphate + H2O <=> 1-Phosphatidyl-1D-myo-inositol 4-phosphate + Orthophosphate (R06875, EC 3.1.3.64). Catalysed by myotubularin: MTM1.
  1-Phosphatidyl-1D-myo-inositol 4-phosphate => 1,2-Diacyl-sn-glycerol + 1D-myo-Inositol 1,4-bisphosphate. 1-Phosphatidyl-1D-myo-inositol 4-phosphate + H2O <=> 1D-myo-Inositol 1,4-bisphosphate + 1,2-Diacyl-sn-glycerol (R10952, EC 3.1.4.11). Catalysed by phosphatidylinositol phospholipase C, gamma-1: 102368895, PLCG1; phosphatidylinositol phospholipase C, delta: PLCD1, PLCD3; phosphatidylinositol phospholipase C, beta: PLCB3, PLCB4, PLCB2, PLCB1; phosphatidylinositol phospholipase C, gamma-2: PLCG2; phosphatidylinositol phospholipase C, epsilon: PLCE1; phosphatidylinositol phospholipase C, zeta: PLCZ1.
  1-Phosphatidyl-1D-myo-inositol 4-phosphate => 1-Phosphatidyl-D-myo-inositol. 1-Phosphatidyl-1D-myo-inositol 4-phosphate + H2O <=> 1-Phosphatidyl-D-myo-inositol + Orthophosphate (R11680, EC 3.1.3.-). Catalysed by phosphatidylinositol 4-phosphatase: SACM1L (102371290); phosphatidylinositol 4-phosphatase: INPP5F (102387668).
  1-Phosphatidyl-D-myo-inositol => 1-Phosphatidyl-1D-myo-inositol 5-phosphate. ATP + 1-Phosphatidyl-D-myo-inositol <=> ADP + 1-Phosphatidyl-1D-myo-inositol 5-phosphate (R10951, EC 2.7.1.150). Catalysed by 1-phosphatidylinositol-3-phosphate 5-kinase: PIKFYVE.

Other genes on the map
  CALML6 (102369607): calmodulin-like protein 6 isoform X1 [K02183]
  102369688: calmodulin-alpha-like [K02183]
  CALM2 (102373272): calmodulin-2 [K02183]
  CALM3 (102374592): calmodulin-3 [K02183]
  CALM1 (102381160): calmodulin-1 [K02183]
  CALML4 (102381186): calmodulin-like protein 4 isoform X1 [K02183]
  PRKCA (102377784): protein kinase C alpha type isoform X1 [K02677; EC 2.7.11.13]
  ITPR1 (102379206): inositol 1,4,5-trisphosphate receptor type 1 isoform X2 [K04958]
  102379727: inositol 1,4,5-trisphosphate receptor type 2 [K04959]
  ITPR3 (102381395): LOW QUALITY PROTEIN: inositol 1,4,5-trisphosphate receptor type 3 [K04960]
  BPNT2 (102381501): inositol monophosphatase 3 [K15759; EC 3.1.3.7]
  PRKCB (102368878): protein kinase C beta type [K19662; EC 2.7.11.13]
  PRKCG (102371860): protein kinase C gamma type [K19663; EC 2.7.11.13]

Name of this pathway: Phosphatidylinositol signaling system - Alligator sinensis (Chinese alligator)
KEGG pathway asn04070
Class: Environmental Information Processing > Signal transduction
